Organism: Pisum sativum

Inferred computationally, by protein orthology, from the curated rice pathway; names of forms and residue numbers follow that pathway's proteins.

Steps:

Reaction 1: leucodelphinidin+O2+alpha-ketoglutarate->delphinidin+H2O+CO2+succinate
Reaction: leucodelphinidin + O2 + 2OG => delphinidin + H2O + CO2 + SUCCA
Compartment: cytosol
Catalyst: Psat2g180800, dioxygenase activity
Where:
  leucodelphinidin = flavan-3,3',4,4',5,5',7-heptol
  2OG = 2-oxoglutarate(2-)
  SUCCA = succinate(2-)

Participating genes (1): Psat2g180800

Name of the pathway: Anthocyanin biosynthesis (delphinidin 3-O-glucoside)
Plant Reactome R-PSA-1119514; GO: anthocyanin-containing compound metabolic process (GO:0046283)

Parent pathway: Secondary metabolism